# Degradation of flavonoids - Mycobacterium malmoense
KEGG pathway mmam00946
Organism: Mycobacterium malmoense (Prokaryotes > Bacteria > Actinomycetota > Mycobacterium)
Projected from a reference pathway through KEGG orthologs, so not all of it need apply to this organism.
Class: Metabolism > Biosynthesis of other secondary metabolites

## Reactions
- Daidzin => Daidzein. Daidzin + H2O <=> Daidzein + beta-D-Glucose (R13051, EC 3.2.1.21). Catalysed by beta-glucosidase: K3U93_01785.
- Genistin => Genistein. Genistin + H2O <=> Genistein + beta-D-Glucose (R13052, EC 3.2.1.21). Catalysed by beta-glucosidase: K3U93_01785.
- Isoquercitrin => Quercetin. Isoquercitrin + H2O <=> Quercetin + beta-D-Glucose (R13065, EC 3.2.1.21). Catalysed by beta-glucosidase: K3U93_01785.
- Naringenin 7-O-beta-D-glucoside => Naringenin. Naringenin 7-O-beta-D-glucoside + H2O <=> Naringenin + beta-D-Glucose (R13081, EC 3.2.1.21). Catalysed by beta-glucosidase: K3U93_01785.
